Receptor: STRA6
Organism: Macaca mulatta

Ligands in cell-cell communication lists:
1. RBP4: listed by ConnectomeDB2025; inferred from the human pair; PMID 23959802